# Protein biosynthesis > translation initiation > mRNA loading > eIF-iso4F unwinding complex > component eIF-iso4G

Organism: Aegilops tauschii
Source: MapMan bin assignment (PLAZA 5.0)

Genes assigned to this bin (1):
- AET2Gv20797600

Identifier: 17.4.2.4.2
Parent bin: Protein biosynthesis > translation initiation > mRNA loading > eIF-iso4F unwinding complex
